Regulon: SapurV1A.1240s0080 targets
Species: Salix purpurea
Database: PlantRegMap
Method: promoter motif matches that lie in conserved elements or pass the FunTFBS conservation filter

Targets with a functional binding site (FunTFBS) (8):
SapurV1A.0001s0150, SapurV1A.0029s0560, SapurV1A.0351s0170, SapurV1A.0372s0300, SapurV1A.0445s0170, SapurV1A.0571s0050, SapurV1A.0733s0120, SapurV1A.1134s0010

Targets with a motif in a conserved element (16):
SapurV1A.0494s0160, SapurV1A.0002s0860, SapurV1A.3566s0010, SapurV1A.0021s0850, SapurV1A.0081s0550, SapurV1A.0781s0160, SapurV1A.1251s0010, SapurV1A.1769s0030, SapurV1A.0092s0560, SapurV1A.0026s0100, SapurV1A.0092s0300, SapurV1A.0007s1090, SapurV1A.1014s0020, SapurV1A.3275s0020, SapurV1A.0034s0330, SapurV1A.0059s0100
